Glycine biosynthesis in Sphingomonas koreensis

Class: Amino-acid biosynthesis. Proteins placed by automatic annotation (unreviewed entries).

Sub-pathway: glycine from L-serine
Step 1 of 1: glycine hydroxymethyltransferase (EC 2.1.2.1). Genes: glyA (BRX40_02715, A0A1L6J6A8)
  (6R)-5,10-methylene-5,6,7,8-tetrahydrofolate + glycine + H2O = (6S)-5,6,7,8-tetrahydrofolate + L-serine [RHEA:15481]
